One carbon pool by folate in Gehongia tenuis
Subsystem of 2763655.3 (emmamglass/ProbioticsAndWomensHealth), a genome-scale metabolic model of Gehongia tenuis. It holds 8 reactions and 10 genes.
The model file names no subsystems; reactions are grouped by the subsystem or pathway that their identifiers have in BiGG, VMH, KEGG or MetaCyc, so a group may be only a fragment of its pathway.
Identifiers like tab:CIG75_18795 are KEGG genes, often of other species, which seem to stand in for this genome's matching genes.

1. 5-Formyltetrahydrofolate Cyclo-Ligase (rxn32228_c), EC 6.3.3.2
   5-Formyltetrahydrofolate + ATP → 5-10-Methenyltetrahydrofolate + ADP + Phosphate  (cytosol)
   Genes: tab:CIG75_18795 or rum:CK1_06990 or mey:TM49_06850

2. N2-Formyl-N1-(5-phospho-D-ribosyl)glycinamide formyltransferase (rxn35343_c), EC 2.1.2.2
   2 H+ + Tetrahydrofolate + N-Formyl-GAR ⇌ H2O + 5-10-Methenyltetrahydrofolate + GAR  (cytosol)
   Genes: crs:FQB35_12230

3. Methenyltetrahydrofolate Cyclohydrolase (rxn35246_c), EC 3.5.4.9
   H+ + 10-Formyltetrahydrofolate ⇌ H2O + 5-10-Methenyltetrahydrofolate  (cytosol)
   Genes: cmiu:B1H56_03850

4. Methylenetetrahydrofolate Dehydrogenase (Nadp+) (rxn32777_c), EC 1.5.1.5
   NADPH + 5-10-Methenyltetrahydrofolate ⇌ NADP + 5-10-Methylenetetrahydrofolate  (cytosol)
   Genes: cmiu:B1H56_03850

5. 5-Methyltetrahydrofolate:Nad+ Oxidoreductase (rxn35346_c), EC 1.5.1.20
   NADH + H+ + 5-10-Methylenetetrahydrofolate ⇌ NAD + 5-Methyltetrahydrofolate  (cytosol)
   Genes: bbar:RHAL1_02630 or cbol:CGC65_17935

6. 5,10-methylenetetrahydrofolate reductase (FADH)-(NADP) (rxn31870_c), EC 1.5.1.20
   NADPH + H+ + 5-10-Methylenetetrahydrofolate ⇌ NADP + 5-Methyltetrahydrofolate  (cytosol)
   Genes: bbar:RHAL1_02630 or cbol:CGC65_17935

7. 10-Formyltetrahydrofolate:L-methionyl-tRNA N-formyltransferase (rxn30128_c), EC 2.1.2.9
   10-Formyltetrahydrofolate + L-Methionyl-tRNA ⇌ N-Formylmethionyl-tRNA + H+ + Tetrahydrofolate  (cytosol)
   Genes: nio:NITINOP_1260 or tmr:Tmar_0918

8. Formate--Tetrahydrofolate Ligase (rxn31923_c), EC 6.3.4.3
   ATP + Formate + Tetrahydrofolate ⇌ ADP + Phosphate + 10-Formyltetrahydrofolate  (cytosol)
   Genes: ibu:IB211_02286c

Genes: tab:CIG75_18795, rum:CK1_06990, mey:TM49_06850, nio:NITINOP_1260, tmr:Tmar_0918, crs:FQB35_12230, bbar:RHAL1_02630, cbol:CGC65_17935, ibu:IB211_02286c, cmiu:B1H56_03850